Organism: Lonicera japonica
Source: MapMan bin assignment (PLAZA 5.0)

ATP-binding component CcmA (1):
Lj7P455T22

Integral membrane component CcmB (2):
Lj2P1227T101, Lj2C1224T22

Component CcmC (4):
Lj2P1233T109, Lj2P1235T102, Lj1P486T6, Lj5P380T4

MapMan bin: Cellular respiration > oxidative phosphorylation > cytochrome c > CCM cytochrome c maturation system (system I) > CcmABC complex
Identifier: 2.4.4.2.1
Parent bin: Cellular respiration > oxidative phosphorylation > cytochrome c > CCM cytochrome c maturation system (system I)
Child terms with annotated genes: Cellular respiration > oxidative phosphorylation > cytochrome c > CCM cytochrome c maturation system (system I) > CcmABC complex > ATP-binding component CcmA (1); Cellular respiration > oxidative phosphorylation > cytochrome c > CCM cytochrome c maturation system (system I) > CcmABC complex > integral membrane component CcmB (2); Cellular respiration > oxidative phosphorylation > cytochrome c > CCM cytochrome c maturation system (system I) > CcmABC complex > component CcmC (4)
